Cell cycle organisation > mitosis and meiosis > meiotic recombination > meiotic crossover > class II interference-insensitive crossover pathway > Holliday junction resolvase (GEN1)
Lolium perenne, MapMan bin assignment (PLAZA 5.0)

Identifier: 13.3.5.5.2.3
Parent bin: Cell cycle organisation > mitosis and meiosis > meiotic recombination > meiotic crossover > class II interference-insensitive crossover pathway

Genes assigned to this bin (1):
- V3.Lp_chr5_0G16820
